A KEGG organism pathway
Organism: Sphingobium phenoxybenzoativorans (Prokaryotes > Bacteria > Alphaproteobacteria > Sphingobium)
Projected from a reference pathway through KEGG orthologs, so not all of it need apply to this organism.
Only part of this genome's gene assignments is listed here.

[Reaction sequence 1]
(1) Acetyl-CoA + Oxaloacetate <=> Citrate. Citrate + CoA <=> Acetyl-CoA + H2O + Oxaloacetate (R00351, EC 2.3.3.1). Catalysed by citrate synthase: KFK14_00515, KFK14_12420.
(2) Citrate <=> Isocitrate. Citrate <=> cis-Aconitate + H2O (R01325, EC 4.2.1.3). Catalysed by aconitate hydratase 2 / 2-methylisocitrate dehydratase: KFK14_17525; aconitate hydratase A / 2-methylisocitrate dehydratase: acnA (KFK14_18755). Then: Isocitrate <=> cis-Aconitate + H2O (R01900, EC 4.2.1.3). Catalysed by aconitate hydratase 2 / 2-methylisocitrate dehydratase: KFK14_17525; aconitate hydratase A / 2-methylisocitrate dehydratase: acnA. Alternatively: Citrate <=> Isocitrate (R01324, EC 4.2.1.3). Catalysed by aconitate hydratase 2 / 2-methylisocitrate dehydratase: KFK14_17525; aconitate hydratase A / 2-methylisocitrate dehydratase: acnA.
(3) Isocitrate => 2-Oxoglutarate. Isocitrate + NADP+ <=> Oxalosuccinate + NADPH + H+ (R01899, EC 1.1.1.42). Catalysed by isocitrate dehydrogenase: KFK14_13595. Then: Oxalosuccinate <=> 2-Oxoglutarate + CO2 (R00268, EC 1.1.1.42). Catalysed by isocitrate dehydrogenase: KFK14_13595. Alternatively: Isocitrate + NADP+ <=> 2-Oxoglutarate + CO2 + NADPH + H+ (R00267, EC 1.1.1.42). Catalysed by isocitrate dehydrogenase: KFK14_13595.
(4) 2-Oxoglutarate + Enzyme N6-(lipoyl)lysine => [Dihydrolipoyllysine-residue succinyltransferase] S-succinyldihydrolipoyllysine. 2-Oxoglutarate + Thiamin diphosphate <=> 3-Carboxy-1-hydroxypropyl-ThPP + CO2 (R00621, EC 1.2.4.2). Catalysed by 2-oxoglutarate dehydrogenase E1 component: KFK14_01855. Then: 3-Carboxy-1-hydroxypropyl-ThPP + Enzyme N6-(lipoyl)lysine <=> [Dihydrolipoyllysine-residue succinyltransferase] S-succinyldihydrolipoyllysine + Thiamin diphosphate (R03316, EC 1.2.4.2). Catalysed by 2-oxoglutarate dehydrogenase E1 component: KFK14_01855. Alternatively: 2-Oxoglutarate + Enzyme N6-(lipoyl)lysine <=> [Dihydrolipoyllysine-residue succinyltransferase] S-succinyldihydrolipoyllysine + CO2 (R01700, EC 1.2.4.2). Catalysed by 2-oxoglutarate dehydrogenase E1 component: KFK14_01855.
(5) [Dihydrolipoyllysine-residue succinyltransferase] S-succinyldihydrolipoyllysine <=> Succinyl-CoA + Enzyme N6-(dihydrolipoyl)lysine. Succinyl-CoA + Enzyme N6-(dihydrolipoyl)lysine <=> CoA + [Dihydrolipoyllysine-residue succinyltransferase] S-succinyldihydrolipoyllysine (R02570, EC 2.3.1.61). Catalysed by 2-oxoglutarate dehydrogenase E2 component (dihydrolipoamide succinyltransferase): odhB (KFK14_01860).
(6) Enzyme N6-(dihydrolipoyl)lysine <=> Enzyme N6-(lipoyl)lysine. Enzyme N6-(dihydrolipoyl)lysine + NAD+ <=> Enzyme N6-(lipoyl)lysine + NADH + H+ (R07618, EC 1.8.1.4). Catalysed by dihydrolipoyl dehydrogenase: lpdA (KFK14_01865), lpdA (KFK14_07190), lpdA (KFK14_12240).
- Alternative to steps 4-5: 2-Oxoglutarate <=> Succinyl-CoA. 2 Reduced ferredoxin + Succinyl-CoA + CO2 + 2 H+ <=> 2 Oxidized ferredoxin + 2-Oxoglutarate + CoA (R01197, EC 1.2.7.11, 1.2.7.3). Catalysed by 2-oxoglutarate/2-oxoacid ferredoxin oxidoreductase subunit alpha: KFK14_08405; 2-oxoglutarate/2-oxoacid ferredoxin oxidoreductase subunit beta: KFK14_08410.
(7) Succinyl-CoA <=> Succinate. ATP + Succinate + CoA <=> ADP + Orthophosphate + Succinyl-CoA (R00405, EC 6.2.1.5). Catalysed by succinyl-CoA synthetase alpha subunit: sucD (KFK14_01850); succinyl-CoA synthetase beta subunit: sucC (KFK14_20275).
(8) Succinate <=> Fumarate. Quinone + Succinate <=> Hydroquinone + Fumarate (R02164, EC 1.3.5.1). Catalysed by succinate dehydrogenase flavoprotein subunit: KFK14_06365; succinate dehydrogenase iron-sulfur subunit: KFK14_01815; succinate dehydrogenase cytochrome b subunit: sdhC (KFK14_06355); succinate dehydrogenase membrane anchor subunit: sdhD (KFK14_06360).
(9) Fumarate <=> (S)-Malate. (S)-Malate <=> Fumarate + H2O (R01082, EC 4.2.1.2). Catalysed by fumarate hydratase, class I: KFK14_17865; fumarate hydratase, class II: fumC (KFK14_02400).
(10) (S)-Malate <=> Oxaloacetate. (S)-Malate + NAD+ <=> Oxaloacetate + NADH + H+ (R00342, EC 1.1.1.37). Catalysed by malate dehydrogenase: mdh (KFK14_01845).

[Reaction sequence 2]
(1) Pyruvate + Thiamin diphosphate => 2-(alpha-Hydroxyethyl)thiamine diphosphate. Pyruvate + Thiamin diphosphate <=> 2-(alpha-Hydroxyethyl)thiamine diphosphate + CO2 (R00014, EC 1.2.4.1). Catalysed by pyruvate dehydrogenase E1 component subunit alpha: pdhA (KFK14_10605); pyruvate dehydrogenase E1 component subunit beta: KFK14_10610; pyruvate dehydrogenase E1 component: KFK14_07200, KFK14_16550, KFK14_21855.
(2) 2-(alpha-Hydroxyethyl)thiamine diphosphate + Enzyme N6-(lipoyl)lysine <=> [Dihydrolipoyllysine-residue acetyltransferase] S-acetyldihydrolipoyllysine + Thiamin diphosphate (R03270, EC 1.2.4.1). Catalysed by pyruvate dehydrogenase E1 component subunit alpha: pdhA; pyruvate dehydrogenase E1 component subunit beta: KFK14_10610; pyruvate dehydrogenase E1 component: KFK14_07200, KFK14_16550, KFK14_21855.
(3) [Dihydrolipoyllysine-residue acetyltransferase] S-acetyldihydrolipoyllysine <=> Acetyl-CoA + Enzyme N6-(dihydrolipoyl)lysine. Acetyl-CoA + Enzyme N6-(dihydrolipoyl)lysine <=> CoA + [Dihydrolipoyllysine-residue acetyltransferase] S-acetyldihydrolipoyllysine (R02569, EC 2.3.1.12). Catalysed by pyruvate dehydrogenase E2 component (dihydrolipoyllysine-residue acetyltransferase): KFK14_07195, KFK14_08220, KFK14_08900, KFK14_12250, KFK14_16555, KFK14_21850.
- Alternative to steps 1-3: Pyruvate => Acetyl-CoA. Pyruvate + CoA + NAD+ <=> Acetyl-CoA + CO2 + NADH + H+ (R00209, EC 1.2.1.104). Catalysed by pyruvate dehydrogenase E1 component subunit alpha: pdhA; pyruvate dehydrogenase E1 component subunit beta: KFK14_10610; pyruvate dehydrogenase E1 component: KFK14_07200, KFK14_16550, KFK14_21855; dihydrolipoyl dehydrogenase: lpdA; pyruvate dehydrogenase E2 component (dihydrolipoyllysine-residue acetyltransferase): KFK14_07195, KFK14_08220, KFK14_08900, KFK14_12250, KFK14_16555, KFK14_21850. Alternatively: 2 Reduced ferredoxin + Acetyl-CoA + CO2 + 2 H+ <=> 2 Oxidized ferredoxin + Pyruvate + CoA (R01196, EC 1.2.7.11). Catalysed by 2-oxoglutarate/2-oxoacid ferredoxin oxidoreductase subunit alpha: KFK14_08405; 2-oxoglutarate/2-oxoacid ferredoxin oxidoreductase subunit beta: KFK14_08410.
(4) Enzyme N6-(dihydrolipoyl)lysine <=> Enzyme N6-(lipoyl)lysine. Reaction R07618 (lpdA), as in step 6 of reaction sequence 1.

[Further reactions]
- Oxaloacetate => Phosphoenolpyruvate. ATP + Oxaloacetate <=> ADP + Phosphoenolpyruvate + CO2 (R00341, EC 4.1.1.49). Catalysed by phosphoenolpyruvate carboxykinase (ATP): KFK14_08610, KFK14_09300, KFK14_20845.

Name of this pathway: Citrate cycle (TCA cycle) - Sphingobium phenoxybenzoativorans
KEGG pathway spph00020
Class: Metabolism > Carbohydrate metabolism

[Modules complete in this genome]
- Citrate cycle, first carbon oxidation, oxaloacetate => 2-oxoglutarate (M00010)
- Citrate cycle, second carbon oxidation, 2-oxoglutarate => oxaloacetate (M00011)
- Gluconeogenesis, oxaloacetate => fructose-6P (M00003)
- Citrate cycle (TCA cycle, Krebs cycle) (M00009)
- Pyruvate oxidation, pyruvate => acetyl-CoA (M00307)
